Organism: Gossypium hirsutum
Source: MapMan bin assignment (PLAZA 5.0)

Genes assigned to this bin (82):
Gohir.A05G327200, Gohir.A05G375200, Gohir.D10G203700, Gohir.A12G012900, Gohir.D11G023200, Gohir.A05G183375, Gohir.D09G107200, Gohir.D05G369600, Gohir.A04G055900, Gohir.D09G128900, Gohir.D01G066900, Gohir.A06G207600, Gohir.D08G020500, Gohir.D03G079900, Gohir.D11G182700, Gohir.A11G329300, Gohir.D03G067800, Gohir.A02G060100, Gohir.A01G135500, Gohir.D04G130900, Gohir.A09G110800, Gohir.D05G327300, Gohir.D02G193700, Gohir.D05G186200, Gohir.A09G114000,
Gohir.D13G056800, Gohir.A13G199050, Gohir.A07G123800, Gohir.D04G093200, Gohir.A13G064600, Gohir.A09G132600, Gohir.A09G123400, Gohir.A02G170800, Gohir.A13G003300, Gohir.A03G170600, Gohir.A02G014700, Gohir.A11G028991, Gohir.A10G098600, Gohir.A06G001100, Gohir.D10G089400, Gohir.D13G056700, Gohir.A13G137900, Gohir.D05G076700, Gohir.D04G040500, Gohir.A02G103800, Gohir.A04G016600, Gohir.A01G079700, Gohir.D05G277200, Gohir.D04G152100, Gohir.D07G127700,
Gohir.D10G012500, Gohir.A13G064500, Gohir.D04G092800, Gohir.D06G213700, Gohir.D03G009300, Gohir.A10G012700, Gohir.D13G222000, Gohir.D12G234700, Gohir.A04G111800, Gohir.A04G055600, Gohir.A04G090900, Gohir.D12G013700, Gohir.D01G122700, Gohir.D11G032300, Gohir.D02G065600, Gohir.D02G016300, Gohir.A08G010400, Gohir.D09G120400, Gohir.A13G218300, Gohir.A05G274900, Gohir.A11G023500, Gohir.A07G121000, Gohir.A05G073800, Gohir.A02G111503, Gohir.D13G142500,
Gohir.D09G110600, Gohir.D07G124400, Gohir.D13G003200, Gohir.A12G232700, Gohir.A11G175200, Gohir.D11G348400, Gohir.A10G196600

MapMan bin: Protein modification > phosphorylation > CAMK protein kinase superfamily > protein kinase (CDPK)
Identifier: 18.4.5.4
Parent bin: Protein modification > phosphorylation > CAMK protein kinase superfamily
